# Lipid metabolism > glycerolipid metabolism > phosphatidate biosynthesis > plastidial phosphatidate biosynthesis > glycerol-3-phosphate acyltransferase (ATS1)

Organism: Zea mays
Source: MapMan bin assignment (MapMan store resource 537)

Genes assigned to this bin (2):
- LOC100285746 (glycerol-3-phosphate acyltransferase)
- LOC103637735 (glycerol-3-phosphate acyltransferase, chloroplastic)

Identifier: 5.2.1.1.2
Parent bin: Lipid metabolism > glycerolipid metabolism > phosphatidate biosynthesis > plastidial phosphatidate biosynthesis
